Pathway: Carbon fixation pathways in prokaryotes - Agrobacterium cucumeris
KEGG pathway acuc00720
Organism: Agrobacterium cucumeris (Prokaryotes > Bacteria > Alphaproteobacteria > Agrobacterium)
Derived from the reference map by orthology, which does not show that the pathway is active here.
Class: Metabolism > Energy metabolism

Carbon fixation is an important pathway for autotrophs living in various environments. Plants and cyanobacteria fix CO2 as organic compounds using solar energy mainly by the reductive pentose phosphate cycle (also called Calvin cycle, Calvin-Benson cycle, or Calvin-Benson-Bassham cycle). There are, at least, five additional carbon fixation pathways known to exist in autotrophic bacteria and archaea, which differ in reducing compounds, energy source, and oxygen sensitivity of enzymes. (i) The reductive citric acid cycle (Arnon-Buchanan cycle) is found in microaerophiles and anaerobes, such as green sulfur bacteria. In one complete turn of this cycle, four molecules of CO2 are fixed by the enzymes that are sensitive to oxygen, resulting in the production of one molecule of oxaloacetate, which is itself an intermediate of the cycle. (ii) The reductive acetyl-CoA pathway (Wood-Ljungdahl pathway) is found in strictly anaerobic bacteria and archaea (Proteobacteria, Planctomycetes, Spirochaetes, and Euryarchaeota), some of which are methane-forming. A bifunctional enzyme, carbon monoxide dehydrogenase/acetyl-CoA synthase, catalyzes the reactions from CO2 to CO and from CO2 to a methyl group, and then to generate acetyl-CoA. (iii) The 3-hydroxypropionate bicycle is found in some green non-sulphur bacteria of the family Chloroflexaceae. In one complete turn of this bicycle, three molecules of bicarbonate are converted into one molecule of pyruvate. In addition, this bicycle provides the secondary benefit of useful intermediates for biosynthesis: acetyl-CoA, glyoxylate, and succinyl-CoA. (iv) The hydroxypropionate-hydroxybutyrate cycle is found in aerobic Crenarchaeota, Acidianus, Metallosphaera, and Sulfolobales. Some of the intermediates and the carboxylation reactions are the same as in the 3-hydroxypropionate bicycle. One complete turn of this cycle generates two molecules of acetyl-CoA, one of which is reutilized in the the cycle and the other is removed for cell material biosynthesis. (v) The dicarboxylate-hydroxybutyrate cycle was named after its intermediates: succinate (a kind of dicarboxylate) and hydroxybutyrate. This cycle has been found only in Ignicoccus hospitals, a strictly anaerobic hyperthermophilic archaea. Recent genome study suggests that this cycle may exist in Desulfurococcales (to which Ignicoccus belongs) and Thermoproteales (a taxon close to the origin of archaea). The first half of the cycle, from acetyl-CoA to succinate-CoA, corresponds to the reductive citric acid cycle and the latter half of the cycle, from succinate-CoA to two molecules of acetyl-CoA, corresponds to the hydroxypropionate-hydroxybutyrate cycle.

Reductive citrate cycle (Arnon-Buchanan cycle) (module M00173, partly present)
1. Acetyl-CoA => Pyruvate. Reaction R01196 or R10866. No gene is listed for this step.
2. Pyruvate => Phosphoenolpyruvate. ATP + Pyruvate + Orthophosphate <=> AMP + Phosphoenolpyruvate + Diphosphate (R00206, EC 2.7.9.1). Catalysed by pyruvate, orthophosphate dikinase: ppdK (KZ699_02520).
3. Phosphoenolpyruvate => Oxaloacetate. Reaction R00345. No gene is listed for this step.
- Alternative to steps 2-3: Pyruvate => Oxaloacetate. ATP + Pyruvate + HCO3- <=> ADP + Orthophosphate + Oxaloacetate (R00344, EC 6.4.1.1). Catalysed by pyruvate carboxylase: pyc (KZ699_12240), pyc (KZ699_25055).
4. Oxaloacetate => (S)-Malate. (S)-Malate + NAD+ <=> Oxaloacetate + NADH + H+ (R00342, EC 1.1.1.37). Catalysed by malate dehydrogenase: mdh (KZ699_11800).
5. (S)-Malate <=> Fumarate. (S)-Malate <=> Fumarate + H2O (R01082, EC 4.2.1.2). Catalysed by fumarate hydratase, class II: fumC (KZ699_06515).
6. Fumarate <=> Succinate. Quinone + Succinate <=> Hydroquinone + Fumarate (R02164, EC 1.3.5.1). Catalysed by succinate dehydrogenase flavoprotein subunit: sdhA (KZ699_11825); succinate dehydrogenase iron-sulfur subunit: KZ699_11815; succinate dehydrogenase cytochrome b subunit: sdhC (KZ699_11835); succinate dehydrogenase membrane anchor subunit: sdhD (KZ699_11830).
7. Succinate => Succinyl-CoA. ATP + Succinate + CoA <=> ADP + Orthophosphate + Succinyl-CoA (R00405, EC 6.2.1.5). Catalysed by succinyl-CoA synthetase alpha subunit: sucD (KZ699_11790); succinyl-CoA synthetase beta subunit: sucC (KZ699_11795).
8. Succinyl-CoA => 2-Oxoglutarate. Reaction R01197. No gene is listed for this step.
9. 2-Oxoglutarate => Isocitrate. Isocitrate + NADP+ <=> 2-Oxoglutarate + CO2 + NADPH + H+ (R00267, EC 1.1.1.42). Catalysed by isocitrate dehydrogenase: KZ699_07920.
10. Isocitrate => cis-Aconitate. Isocitrate <=> cis-Aconitate + H2O (R01900, EC 4.2.1.3). Catalysed by aconitate hydratase: acnA (KZ699_12040), acnA (KZ699_20235); aconitate hydratase 2 / 2-methylisocitrate dehydratase: KZ699_14585.
11. cis-Aconitate => Citrate. Citrate <=> cis-Aconitate + H2O (R01325, EC 4.2.1.3). Catalysed by aconitate hydratase: acnA; aconitate hydratase 2 / 2-methylisocitrate dehydratase: KZ699_14585.
12. Citrate => (3S)-Citryl-CoA. Reaction R01322. No gene is listed for this step.
13. (3S)-Citryl-CoA => Oxaloacetate + Acetyl-CoA. Reaction R00354. No gene is listed for this step.

Further reactions
- Acetyl-CoA => Malonyl-CoA. ATP + Acetyl-CoA + HCO3- <=> ADP + Orthophosphate + Malonyl-CoA (R00742, EC 6.4.1.2). Catalysed by acetyl-CoA carboxylase, biotin carboxylase subunit: accC (KZ699_05235), accC (KZ699_19365); acetyl-CoA carboxylase carboxyl transferase subunit alpha: KZ699_18220; acetyl-CoA carboxylase carboxyl transferase subunit beta: accD (KZ699_12870); acetyl-CoA carboxylase biotin carboxyl carrier protein: accB (KZ699_05240), accB (KZ699_19360).
- (S)-Methylmalonyl-CoA => (R)-Methylmalonyl-CoA. (R)-Methylmalonyl-CoA <=> (S)-Methylmalonyl-CoA (R02765, EC 5.1.99.1). Catalysed by methylmalonyl-CoA/ethylmalonyl-CoA epimerase: mce (KZ699_17960).
- (R)-Methylmalonyl-CoA <=> Succinyl-CoA (R00833, EC 5.4.99.2). Catalysed by methylmalonyl-CoA mutase: scpA (KZ699_17965).
- Acetoacetyl-CoA => Acetyl-CoA. 2 Acetyl-CoA <=> CoA + Acetoacetyl-CoA (R00238, EC 2.3.1.9). Catalysed by acetyl-CoA C-acetyltransferase: KZ699_01015, KZ699_12440, KZ699_17505.
- 10-Formyltetrahydrofolate => 5,10-Methenyltetrahydrofolate. 5,10-Methenyltetrahydrofolate + H2O <=> 10-Formyltetrahydrofolate + H+ (R01655, EC 3.5.4.9). Catalysed by methylenetetrahydrofolate dehydrogenase (NADP+) / methenyltetrahydrofolate cyclohydrolase: folD (KZ699_01470).
- 5,10-Methenyltetrahydrofolate => 5,10-Methylenetetrahydrofolate. 5,10-Methylenetetrahydrofolate + NADP+ <=> 5,10-Methenyltetrahydrofolate + NADPH (R01220, EC 1.5.1.5). Catalysed by methylenetetrahydrofolate dehydrogenase (NADP+) / methenyltetrahydrofolate cyclohydrolase: folD.
- 5,10-Methylenetetrahydrofolate => 5-Methyltetrahydrofolate. 5-Methyltetrahydrofolate + NAD+ <=> 5,10-Methylenetetrahydrofolate + NADH + H+ (R07168, EC 1.5.1.54). Catalysed by methylenetetrahydrofolate reductase (NADH): KZ699_07235, metF (KZ699_09090).
- Acetate => Acetyl-CoA. ATP + Acetate + CoA <=> AMP + Diphosphate + Acetyl-CoA (R00235, EC 6.2.1.1). Catalysed by acetyl-CoA synthetase: acs (KZ699_12325), acs (KZ699_26050).
